Organism: Takifugu bimaculatus. Proteins placed by automatic annotation (unreviewed entries).

Member: tRNA (guanine(46)-N(7))-methyltransferase (EC 2.1.1.33). Genes: METTL1 (fugu_005284, A0A4Z2BD42)
  guanosine(46) in tRNA + S-adenosyl-L-methionine = N(7)-methylguanosine(46) in tRNA + S-adenosyl-L-homocysteine [RHEA:42708]
Other members. Genes: fugu_000719 (A0A4Z2CHV4), fugu_000713 (A0A4Z2CHX3)

Pathway: N(7)-methylguanine-tRNA biosynthesis (trna modification) in Takifugu bimaculatus.
